TP53 Regulates Metabolic Genes

Organism: Sus scrofa
Source: Reactome R-SSC-5628897

Inferred computationally, by protein orthology, from the curated human pathway; names of forms and residue numbers follow that pathway's proteins.

Parent pathway: Transcriptional Regulation by TP53

PMID: 15665293, 22682249, 10716435, 13298683, 24366874, 17486094, 16839880, 18344994, 15059920, 15105503, 17409411, 19696408, 11545734, 18692468, 20378837, 11959846, 9926927, 19822145, 18391940, 12203114, 22864287, 17540029, 12453409, 23484829, 19439913, 18198340, 20399660, 16728594

Steps, following the curated links (steps without a link are placed after those that make their inputs):

Step 1. TIGAR converts D-fructose-2,6-bisphosphate to D-fructose 6-phosphate
Inputs: H2O + D-Fructose 2,6-bisphosphate
Outputs: Fru(6)P + Pi
Compartment: cytosol
Catalysed by: TIGAR, fructose-2,6-bisphosphate 2-phosphatase activity (EC 3.1.3.46)
Where:
  D-Fructose 2,6-bisphosphate = beta-D-fructofuranose 2,6-bisphosphate(4-)
  Fru(6)P = beta-D-fructofuranose 6-phosphate(2-)
PMID: 8119488, 24383451, 11029283, 11486029, 11034341, 10329961, 16839880
Next: step 2

Step 2. GPI dimer isomerizes Fru(6)P to G6P
Inputs: Fru(6)P
Outputs: G6P
Compartment: cytosol
Catalysed by: GPI dimer, glucose-6-phosphate isomerase activity (active unit: GPI) (EC 5.3.1.9)
Where:
  G6P = alpha-D-glucose 6-phosphate(2-)
  GPI dimer = complex of 2 GPI
PMID: 7989588, 13538944
Follows, from another pathway: FBP tetramers hydrolyze F1,6PP to Fru(6)P (in Gluconeogenesis)
Next: step 3
Leads on, in another pathway, to: SLC7A4 exchanges G6P for Pi across the ER membrane (in Gluconeogenesis); PGM2L1:Mg2+ phosphorylates G6P to G1,6BP (in Glycolysis)

Step 3. G6PD multimers dehydrogenate G6P
Inputs: G6P + NADP+
Outputs: H+ + NADPH + 6-Phospho-D-glucono-1,5-lactone
Compartment: cytosol
Catalysed by: G6PD dimer and tetramer, glucose-6-phosphate dehydrogenase activity (EC 1.1.1.49)
Where:
  6-Phospho-D-glucono-1,5-lactone = 6-O-phosphonato-D-glucono-1,5-lactone(2-)
  G6PD dimer and tetramer = any of G6PD dimer, G6PD tetramer
  G6PD dimer = complex of 2 G6PD, 2 NADP+
  G6PD tetramer = complex of 4 G6PD, 4 NADP+
PMID: 10745013, 24066844, 5666113
Follows, from another pathway: HK1,2,3,GCK,HKDC1 phosphorylate Glc to form G6P (in Glycolysis)
Next: step 4
Leads on, in another pathway, to: PGLS hydrolyzes D-glucono-1,5-lactone 6-phosphate (in Pentose phosphate pathway)

Step 4. glutathione disulfide + NADPH + H(+) => 2 glutathione + NADP(+)
Inputs: GSSG + H+ + NADPH
Outputs: 2 GSH + NADP+
Compartment: cytosol
Catalysed by: GSR-2:FAD dimer, glutathione-disulfide reductase (NADPH) activity (EC 1.8.1.7)
Where:
  GSSG = glutathione disulfide(2-)
  GSH = glutathionate(1-)
  GSR-2:FAD dimer = complex of 2 FAD(3-), 2 GSR-2
PMID: 947404, 14086726
Follows, from another pathway: PGD decarboxylates 6-phospho-D-gluconate (in Pentose phosphate pathway); (protein)-disulfide + 2 glutathione => (protein)-dithiol + glutathione disulfide (in Interconversion of nucleotide di- and triphosphates); GSTO dimers reduce DeHA to AscH- (in Vitamin C (ascorbate) metabolism)
Leads on, in another pathway, to: 2 glutathione, reduced + H2O2 => glutathione, oxidized + 2 H2O (in Detoxification of Reactive Oxygen Species)

Step 5. GPX2 catalyzes 2 glutathione, reduced + H2O2 => glutathione, oxidized + 2 H2O
Inputs: H2O2 + 2 GSH
Outputs: GSSG + 2 H2O
Compartment: cytosol
Catalysed by: GPX2 tetramer, glutathione peroxidase activity (EC 1.11.1.9)
Where:
  GPX2 tetramer = complex of 4 L-selenocysteine-residue-GPX2 homologue A0A8D1KQS4
  L-selenocysteine-residue-GPX2 homologue A0A8D1KQS4: with L-selenocysteine residue at 40
PMID: 8428933
Follows, from another pathway: SOD1 catalyzes 2H+ + 2O2.- => O2 + H2O2 (cytosol) (in Detoxification of Reactive Oxygen Species)

Step 6. PRDX1,2,5 catalyze TXN reduced + H2O2 => TXN oxidized + 2H2O
Inputs: H2O2 + Homologues of TXN
Outputs: 2 H2O + Homologues of 2xHC-TXN
Compartment: cytosol
Catalysed by: PRDX1,2,5, thioredoxin peroxidase activity (EC 1.11.1)
Where:
  Homologues of TXN = any of A0A287BCA6, TXN
  Homologues of 2xHC-TXN = any of A0A287BCA6 {L-cystine (cross-link) at 32}, 2xHC-TXN
  2xHC-TXN: with L-cystine (cross-link) at 32
  PRDX1,2,5 = any of PRDX1 dimer, PRDX2 dimer, PRDX5
  PRDX1 dimer = complex of 2 PRDX1
  PRDX2 dimer = complex of 2 PRDX2
PMID: 17519234, 10514471, 21385867
Follows, from another pathway: SOD1 catalyzes 2H+ + 2O2.- => O2 + H2O2 (cytosol) (in Detoxification of Reactive Oxygen Species)
Next: step 7

Step 7. PRDX1 overoxidizes
Inputs: PRDX1 dimer + 2 H2O2
Outputs: H2O + HOOS-C52-PRDX1 dimer
Compartment: cytosol
Catalysed by: PRDX1 dimer, peroxidase activity (active unit: PRDX1) (EC 1.11.1.7)
Where:
  HOOS-C52-PRDX1 dimer = complex of PRDX1, HOOS-C52-PRDX1
  HOOS-C52-PRDX1: with L-cysteine sulfinic acid at 52
PMID: 15105503, 12161445, 12714747
Next: step 8

Step 8. Sestrins bind overoxidized PRDX1
Inputs: SESN1,2,3 + HOOS-C52-PRDX1 dimer
Outputs: SESN1,2,3:HOOS-C52-PRDX1 dimer
Compartment: cytosol
Where:
  SESN1,2,3 = any of SESN2, SESN1-1, SESN3
  SESN1,2,3:HOOS-C52-PRDX1 dimer = complex of SESN1,2,3, HOOS-C52-PRDX1 dimer
PMID: 18344994, 15105503, 19113821, 19822145, 25579166

Step 9. Formation of TSC1:TSC2 complex
Inputs: TSC1 [plasma membrane] + TSC2 [cytosol]
Outputs: TSC1:TSC2 [cytosol]
Where:
  TSC1:TSC2 = complex of TSC1, TSC2
PMID: 16636147, 15589136
Next: step 10

Step 10. p-AMPK phosphorylates TSC1:TSC2
Inputs: TSC1:TSC2 [cytosol] + ATP [cytosol]
Outputs: ADP [cytosol] + TSC1:p-S1387-TSC2 [plasma membrane]
Catalysed by: p-AMPK heterotrimer:AMP [cytosol], AMP-activated protein kinase activity (EC 2.7.11.1)
Where:
  TSC1:p-S1387-TSC2 = complex of TSC1, phospho-TSC2 {O-phospho-L-serine at 1387}
  p-AMPK heterotrimer:AMP = complex of p-AMPK heterotrimer, AMP
  p-AMPK heterotrimer = complex of p-T172-PRKAA2, AMPK beta, AMPK gamma
  p-T172-PRKAA2: with O-phospho-L-threonine at 172
  AMPK beta = any of PRKAB1, PRKAB2
  AMPK gamma = any of PRKAG1, PRKAG2, PRKAG3
PMID: 17386266, 14651849, 17277771
Follows, from another pathway: Phosphorylated AMPK binds AMP (in Energy dependent regulation of mTOR by LKB1-AMPK)
Leads on, in another pathway, to: Rheb in the MTORC1 complex hydrolyses GTP (in Macroautophagy)

Step 11. RHEB in mTORC1:RHEB:GTP hydrolyses GTP
Inputs: Active mTORC1 complex [lysosomal membrane]
Outputs: Pi [cytosol] + mTORC1:Ragulator:Rag:GNP:RHEB:GDP [lysosomal membrane]
Catalysed by: Active mTORC1 complex [lysosomal membrane], GTPase activity (active unit: RHEB) (EC 3.6.5.-)
Positive regulators: TSC1:p-S1387-TSC2 [plasma membrane]
Where:
  Active mTORC1 complex = complex of mTORC1:Ragulator:RagA,B:GTP:RagC,D:GDP:SLC38A9, RHEB:GTP
  mTORC1:Ragulator:RagA,B:GTP:RagC,D:GDP:SLC38A9 = complex of mTORC1, Ragulator:RagA,B:GTP:RagC,D:GDP:SLC38A9
  mTORC1 = complex of RPTOR, MTOR, MLST8
  Ragulator:RagA,B:GTP:RagC,D:GDP:SLC38A9 = complex of Ragulator:RagA,B:GTP:RagC,D:GDP, SLC38A9
  Ragulator:RagA,B:GTP:RagC,D:GDP = complex of Ragulator, RagA,B:GTP:RagC,D:GDP
  Ragulator = complex of LAMTOR1, Ghost homologue of LAMTOR5, LAMTOR3, LAMTOR4, LAMTOR2
  RagA,B:GTP:RagC,D:GDP = complex of RRAGA, RRAGB:GTP, RRAGC,RRAGD:GDP
  RRAGA, RRAGB:GTP = any of RRAGA:GTP, RRAGB:GTP
  RRAGA:GTP = complex of RRAGA, GTP
  RRAGB:GTP = complex of GTP, RRAGB
  RRAGC,RRAGD:GDP = any of RRAGC:GDP, RRAGD:GDP
  RRAGC:GDP = complex of GDP, RRAGC
  RRAGD:GDP = complex of GDP, RRAGD
  RHEB:GTP = complex of GTP, RHEB
  mTORC1:Ragulator:Rag:GNP:RHEB:GDP = complex of mTORC1:Ragulator:RagA,B:GTP:RagC,D:GDP:SLC38A9, RHEB:GDP
  RHEB:GDP = complex of GDP, RHEB
PMID: 12906785, 12820960, 12869586
Follows, from another pathway: GTP loading by Rheb (in MTOR signalling)
Leads on, in another pathway, to: GTP loading by Rheb (in MTOR signalling)

Step 12. DDIT4 binds 14-3-3 dimer
Inputs: DDIT4 + 14-3-3 dimer
Outputs: DDIT4:14-3-3 dimer
Compartment: cytosol
Where:
  14-3-3 dimer = any of YWHAH dimer, YWHAG dimer, SFN dimer, YWHAB dimer, YWHAE dimer
  YWHAH dimer = complex of 2 YWHAH
  YWHAG dimer = complex of 2 YWHAG
  SFN dimer = complex of 2 SFN
  YWHAB dimer = complex of 2 YWHAB
  YWHAE dimer = complex of 2 YWHAE
  DDIT4:14-3-3 dimer = complex of DDIT4, 14-3-3 dimer
PMID: 24366874, 18198340

Step 13. p-S939,T1462-TSC2 binding to 14-3-3 dimer is negatively regulated by DDIT4
Inputs: phospho-TSC2 {O-phospho-L-serine at 939, O-phospho-L-threonine at 1462} + 14-3-3 dimer
Outputs: p-S939,T1462-TSC2:14-3-3 dimer
Compartment: cytosol
Negative regulators: DDIT4:14-3-3 dimer
Where:
  p-S939,T1462-TSC2:14-3-3 dimer = complex of phospho-TSC2 {O-phospho-L-serine at 939, O-phospho-L-threonine at 1462}, 14-3-3 dimer
PMID: 16636147, 12438239

Step 14. SESN1,2,3 bind AMPK
Inputs: p-AMPK heterotrimer:AMP + SESN1,2,3
Outputs: SESN1,2,3:p-AMPK heterotrimer:AMP
Compartment: cytosol
Where:
  SESN1,2,3:p-AMPK heterotrimer:AMP = complex of p-AMPK heterotrimer:AMP, SESN1,2,3
PMID: 22363791, 24366874, 18692468

Step 15. Electron transfer from reduced cytochrome c to molecular oxygen
Inputs: 4 Homologues of Cytochrome c (reduced) [mitochondrial inner membrane] + O2 [mitochondrial matrix] + 12 H+ [mitochondrial matrix]
Outputs: 8 H+ [mitochondrial intermembrane space] + 4 Homologues of Cytochrome c (oxidised) [mitochondrial inner membrane] + 2 H2O [mitochondrial matrix]
Catalysed by: Cytochrome c oxidase [mitochondrial inner membrane], cytochrome-c oxidase activity (active unit: COX catalytic core) (EC 7.1.1.9)
Positive regulators: HIGD1C [mitochondrial inner membrane]
Negative regulators: Cytochrome c oxidase:CO [mitochondrial inner membrane]
Where:
  Homologues of Cytochrome c (reduced) = any of Cytochrome c (reduced) homologue A0A286ZQJ2, Cytochrome c (reduced) homologue A0A4X1TZ73, LOC100522842 {heme-bis-L-cysteine at 15, heme-bis-L-cysteine at 18}, Cytochrome c (reduced) homologue A0A8W4FDZ8, Cytochrome c (reduced) homologue A0A8W4FGL8, LOC100621347 {heme-bis-L-cysteine at 15, heme-bis-L-cysteine at 18}, Cytochrome c (reduced) homologue F1RHI4, Cytochrome c (reduced) homologue I3LCB9, LOC100519295 {heme-bis-L-cysteine at 15, heme-bis-L-cysteine at 18}, Cytochrome c (reduced) (CYCS)
  Cytochrome c (reduced) homologue A0A286ZQJ2: with heme-bis-L-cysteine at 15, heme-bis-L-cysteine at 18
  Cytochrome c (reduced) homologue A0A4X1TZ73: with heme-bis-L-cysteine at 15, heme-bis-L-cysteine at 18
  Cytochrome c (reduced) homologue A0A8W4FDZ8: with heme-bis-L-cysteine at 15, heme-bis-L-cysteine at 18
  Cytochrome c (reduced) homologue A0A8W4FGL8: with heme-bis-L-cysteine at 15, heme-bis-L-cysteine at 18
  Cytochrome c (reduced) homologue F1RHI4: with heme-bis-L-cysteine at 15, heme-bis-L-cysteine at 18
  Cytochrome c (reduced) homologue I3LCB9: with heme-bis-L-cysteine at 15, heme-bis-L-cysteine at 18
  Cytochrome c (reduced) (CYCS): with heme-bis-L-cysteine at 15, heme-bis-L-cysteine at 18
  Homologues of Cytochrome c (oxidised) = any of Cytochrome c (oxidised) homologue A0A286ZQJ2, Cytochrome c (oxidised) homologue A0A4X1TZ73, LOC100522842 {heme-bis-L-cysteine at 15, heme-bis-L-cysteine at 18}, Cytochrome c (oxidised) homologue A0A8W4FDZ8, Cytochrome c (oxidised) homologue A0A8W4FGL8, LOC100621347 {heme-bis-L-cysteine at 15, heme-bis-L-cysteine at 18}, Cytochrome c (oxidised) homologue F1RHI4, Cytochrome c (oxidised) homologue I3LCB9, LOC100519295 {heme-bis-L-cysteine at 15, heme-bis-L-cysteine at 18}, Cytochrome c (oxidised) (CYCS)
  Cytochrome c (oxidised) homologue A0A286ZQJ2: with heme-bis-L-cysteine at 15, heme-bis-L-cysteine at 18
  Cytochrome c (oxidised) homologue A0A4X1TZ73: with heme-bis-L-cysteine at 15, heme-bis-L-cysteine at 18
  Cytochrome c (oxidised) homologue A0A8W4FDZ8: with heme-bis-L-cysteine at 15, heme-bis-L-cysteine at 18
  Cytochrome c (oxidised) homologue A0A8W4FGL8: with heme-bis-L-cysteine at 15, heme-bis-L-cysteine at 18
  Cytochrome c (oxidised) homologue F1RHI4: with heme-bis-L-cysteine at 15, heme-bis-L-cysteine at 18
  Cytochrome c (oxidised) homologue I3LCB9: with heme-bis-L-cysteine at 15, heme-bis-L-cysteine at 18
  Cytochrome c (oxidised) (CYCS): with heme-bis-L-cysteine at 15, heme-bis-L-cysteine at 18
  Cytochrome c oxidase = complex of COX7A1,2,2L, COX catalytic core, NDUFA4:CL, COX8A,C, COX7B, COX7C, COX6C(1-75), COX6A:PE, COX4I1,2, COX6B1,2, COX5A, COX5B:Zn2+
  COX7A1,2,2L = any of COX7A1, COX7A2, COX7A2L
  COX catalytic core = complex of MT-CO1:heme a:heme a3:Cu2+:Mg2+:PE:CL, MT-CO2:heme a:CuA:Mg2+, MT-CO3:PE:CL
  MT-CO1:heme a:heme a3:Cu2+:Mg2+:PE:CL = complex of PE, Mg2+, nascent MT-CO1 (COX1), heme A, CL, heme a3, Cu2+
  PE = phosphatidylethanolamine zwitterion
  heme A = ferroheme a(2-)
  CL = cardiolipin
  heme a3 = ferriheme a3(1-)
  MT-CO2:heme a:CuA:Mg2+ = complex of Mg2+, heme A, nascent MT-CO2 (COX2), CuA
  CuA = complex of Cu1+, Cu2+
  Cu1+ = copper(1+)
  MT-CO3:PE:CL = complex of PE, MT-CO3 (COX3), CL
  NDUFA4:CL = complex of NDUFA4 (COXFA4), CL
  COX8A,C = any of COX8A, COX8C
  COX6A:PE = complex of PE, COX6A1,2
  COX6A1,2 = any of COX6A1, COX6A2
  COX4I1,2 = any of COX4I1, COX4I2
  COX6B1,2 = any of COX6B1, COX6B2
  COX5B:Zn2+ = complex of COX5B, Zn2+
  Cytochrome c oxidase:CO = complex of Cytochrome c oxidase, CO
  CO = carbon monoxide
PMID: 21958598, 17298220, 7979252, 36255054, 15223, 16760263, 11340051
Follows, from another pathway: HCCS inserts heme into cytochrome c (in Respiratory electron transport); Electron transfer from ubiquinol to cytochrome c of complex III (in Respiratory electron transport)
Leads on, in another pathway, to: Enzyme-bound ATP is released (in Formation of ATP by chemiosmotic coupling); Electron transfer from ubiquinol to cytochrome c of complex III (in Respiratory electron transport); AAC1 imports a proton (in Mitochondrial Uncoupling)

Step 16. glutamine + H2O => glutamate + NH4+ (GLS)
Inputs: L-Gln + H2O
Outputs: L-Glu + NH4+
Compartment: mitochondrial matrix
Catalysed by: GLS dimers, glutaminase activity (EC 3.5.1.2)
Where:
  L-Gln = L-glutamine zwitterion
  L-Glu = L-glutamate(1-)
  GLS dimers = any of GLS dimer, GLS2 dimer
  GLS dimer = complex of 2 GLS
  GLS2 dimer = complex of 2 GLS2
PMID: 3214421, 10620514, 11015561
Follows, from another pathway: Glutamine transport from astrocytes (in Astrocytic Glutamate-Glutamine Uptake And Metabolism)
Leads on, in another pathway, to: H2O + L-glutamate + NAD(+) => 2-oxoglutarate + H(+) + NADH + NH4(+) (in Glutamate and glutamine metabolism); ATP + H(+) + L-glutamate + NADPH => ADP + L-glutamate 5-semialdehyde + NADP(+) + phosphate (in Glutamate and glutamine metabolism); L-glutamate + L-glutamate 5-semialdehyde => 2-oxoglutarate + L-ornithine (in Glutamate and glutamine metabolism); L-Glutamate loading of synaptic vesicle (in Glutamate Neurotransmitter Release Cycle); GOT2 transaminates OA and L-Glu (in Malate-aspartate shuttle)

Participating genes (73): A0A286ZQJ2, A0A287BCA6, A0A4X1TZ73, A0A8D1KQS4, A0A8W4FDZ8, A0A8W4FGL8, COX1, COX2, COX3, COX4I1, COX4I2, COX5A, COX5B, COX6A1, COX6A2, COX6B1, COX6B2, COX6C, COX7A1, COX7A2, COX7A2L, COX7B, COX7C, COX8A, COX8C, COXFA4, CYCS, DDIT4, F1RHI4, G6PD, GLS, GLS2, GPI, GSR, HIGD1C, I3LCB9, LAMTOR1, LAMTOR2, LAMTOR3, LAMTOR4, LOC100519295, LOC100522842, LOC100621347, MLST8, MTOR, PRDX1, PRDX2, PRDX5, PRKAA2, PRKAB1, PRKAB2, PRKAG1, PRKAG2, PRKAG3, RHEB, RPTOR, RRAGA, RRAGB, RRAGC, RRAGD, SESN1, SESN2, SESN3, SFN, SLC38A9, TIGAR, TSC1, TSC2, TXN, YWHAB, YWHAE, YWHAG, YWHAH